Organism: Spongiivirga citrea. Proteins placed by automatic annotation (unreviewed entries).

Sub-pathway: lipid IV(A) from (3R)-3-hydroxytetradecanoyl-[acyl-carrier-protein] and UDP-N-acetyl-alpha-D-glucosamine
Step 2 of 6: UDP-3-O-acyl-N-acetylglucosamine deacetylase (EC 3.5.1.108); 3-hydroxyacyl-[acyl-carrier-protein] dehydratase (EC 4.2.1.59). Genes: lpxC (GWK10_00180, A0A6M0CI44)
  a UDP-3-O-[(3R)-3-hydroxyacyl]-N-acetyl-alpha-D-glucosamine + H2O = a UDP-3-O-[(3R)-3-hydroxyacyl]-alpha-D-glucosamine + acetate [RHEA:67816]
  a (3R)-hydroxyacyl-[ACP] = a (2E)-enoyl-[ACP] + H2O [RHEA:13097]
Step 6 of 6: tetraacyldisaccharide 4'-kinase (EC 2.7.1.130). Genes: lpxK (GWK10_14240, A0A6M0CK97)
  a lipid A disaccharide + ATP = a lipid IVA + ADP + H(+) [RHEA:67840]

Pathway: lipid IV(A) biosynthesis (glycolipid biosynthesis) in Spongiivirga citrea.
